Mannose type O-glycan biosynthesis - Hirschia baltica
KEGG pathway hba00515
Organism: Hirschia baltica (Prokaryotes > Bacteria > Alphaproteobacteria > Hirschia)
Derived from the reference map by orthology, which does not show that the pathway is active here.
Class: Metabolism > Glycan biosynthesis and metabolism

## Reactions
- Dolichyl phosphate D-mannose + [Protein]-L-serine => (Man)1 (Ser/Thr)1. Dolichyl phosphate D-mannose + [Protein]-L-serine <=> Dolichyl phosphate + G13027 (R07620, EC 2.4.1.109). Catalysed by dolichyl-phosphate-mannose-protein mannosyltransferase: Hbal_0832.
